A KEGG organism pathway
Organism: Pseudomonas silesiensis (Prokaryotes > Bacteria > other Gammaproteobacteria > Pseudomonas)
Genes are placed on KEGG's reference pathway by orthology. The organism may not use every step.

Reaction sequence 1
Step 1: L-Leucine <=> 4-Methyl-2-oxopentanoate. L-Leucine + 2-Oxoglutarate <=> 4-Methyl-2-oxopentanoate + L-Glutamate (R01090, EC 2.6.1.42). Catalysed by branched-chain amino acid aminotransferase: PMA3_15780, PMA3_24430.
Step 2: 4-Methyl-2-oxopentanoate + Enzyme N6-(lipoyl)lysine => [Dihydrolipoyllysine-residue (2-methylpropanoyl)transferase] S-(3-methylbutanoyl)dihydrolipoyllysine. 4-Methyl-2-oxopentanoate + Thiamin diphosphate <=> 3-Methyl-1-hydroxybutyl-ThPP + CO2 (R07601, EC 1.2.4.4). Catalysed by 2-oxoisovalerate dehydrogenase E1 component subunit alpha: PMA3_15760; 2-oxoisovalerate dehydrogenase E1 component subunit beta: PMA3_15765. Then: 3-Methyl-1-hydroxybutyl-ThPP + Enzyme N6-(lipoyl)lysine <=> [Dihydrolipoyllysine-residue (2-methylpropanoyl)transferase] S-(3-methylbutanoyl)dihydrolipoyllysine + Thiamin diphosphate (R07602, EC 1.2.4.4). Catalysed by 2-oxoisovalerate dehydrogenase E1 component subunit alpha: PMA3_15760; 2-oxoisovalerate dehydrogenase E1 component subunit beta: PMA3_15765.
Step 3: [Dihydrolipoyllysine-residue (2-methylpropanoyl)transferase] S-(3-methylbutanoyl)dihydrolipoyllysine => 3-Methylbutanoyl-CoA + Enzyme N6-(dihydrolipoyl)lysine. 3-Methylbutanoyl-CoA + Enzyme N6-(dihydrolipoyl)lysine <=> CoA + [Dihydrolipoyllysine-residue (2-methylpropanoyl)transferase] S-(3-methylbutanoyl)dihydrolipoyllysine (R04097, EC 2.3.1.168). Catalysed by 2-oxoisovalerate dehydrogenase E2 component (dihydrolipoyl transacylase): PMA3_15770.
Step 4: Enzyme N6-(dihydrolipoyl)lysine => Enzyme N6-(lipoyl)lysine. Enzyme N6-(dihydrolipoyl)lysine + NAD+ <=> Enzyme N6-(lipoyl)lysine + NADH + H+ (R07618, EC 1.8.1.4). Catalysed by dihydrolipoyl dehydrogenase: PMA3_15775, PMA3_21230.
Step 5: From the product of step 3: 3-Methylbutanoyl-CoA => 3-Methylcrotonyl-CoA. 3-Methylbutanoyl-CoA + FAD <=> 3-Methylcrotonyl-CoA + FADH2 (R04095, EC 1.3.8.4, 1.3.8.7). Catalysed by acyl-CoA dehydrogenase: PMA3_18300, PMA3_13695, PMA3_07570; isovaleryl-CoA dehydrogenase: PMA3_08325.
Step 6: 3-Methylcrotonyl-CoA => 3-Methylglutaconyl-CoA. ATP + 3-Methylcrotonyl-CoA + HCO3- <=> ADP + Orthophosphate + 3-Methylglutaconyl-CoA (R04138, EC 6.4.1.4). Catalysed by 3-methylcrotonyl-CoA carboxylase alpha subunit: PMA3_08310; 3-methylcrotonyl-CoA carboxylase beta subunit: PMA3_08320.
Step 7: 3-Methylglutaconyl-CoA <=> (S)-3-Hydroxy-3-methylglutaryl-CoA. (S)-3-Hydroxy-3-methylglutaryl-CoA <=> 3-Methylglutaconyl-CoA + H2O (R02085, EC 4.2.1.18). Catalysed by methylglutaconyl-CoA hydratase: PMA3_08315.
Step 8: (S)-3-Hydroxy-3-methylglutaryl-CoA => Acetoacetate. (S)-3-Hydroxy-3-methylglutaryl-CoA <=> Acetyl-CoA + Acetoacetate (R01360, EC 4.1.3.4). Catalysed by hydroxymethylglutaryl-CoA lyase: PMA3_08340.

Further reactions
- Propanoyl-CoA => (S)-Methylmalonyl-CoA. ATP + Propanoyl-CoA + HCO3- <=> ADP + Orthophosphate + (S)-Methylmalonyl-CoA (R01859, EC 6.4.1.3). Catalysed by acetyl-CoA/propionyl-CoA/long-chain acyl-CoA carboxylase, biotin carboxylase, biotin carboxyl carrier protein: PMA3_18535.
- L-Leucine <=> 4-Methyl-2-oxopentanoate. L-Leucine + H2O + NAD+ <=> 4-Methyl-2-oxopentanoate + Ammonia + NADH + H+ (R01088, EC 1.4.1.9). Catalysed by leucine dehydrogenase: PMA3_24790.
- 3-Methyl-2-oxobutanoic acid + Thiamin diphosphate => 2-Methyl-1-hydroxypropyl-ThPP. 3-Methyl-2-oxobutanoic acid + Thiamin diphosphate <=> 2-Methyl-1-hydroxypropyl-ThPP + CO2 (R07599, EC 1.2.4.4). Catalysed by 2-oxoisovalerate dehydrogenase E1 component subunit alpha: PMA3_15760; 2-oxoisovalerate dehydrogenase E1 component subunit beta: PMA3_15765.
- 2-Methyl-1-hydroxypropyl-ThPP + Enzyme N6-(lipoyl)lysine <=> [Dihydrolipoyllysine-residue (2-methylpropanoyl)transferase] S-(2-methylpropanoyl)dihydrolipoyllysine + Thiamin diphosphate (R07600, EC 1.2.4.4). Catalysed by 2-oxoisovalerate dehydrogenase E1 component subunit alpha: PMA3_15760; 2-oxoisovalerate dehydrogenase E1 component subunit beta: PMA3_15765.
- (S)-3-Methyl-2-oxopentanoic acid + Thiamin diphosphate => 2-Methyl-1-hydroxybutyl-ThPP. (S)-3-Methyl-2-oxopentanoic acid + Thiamin diphosphate <=> 2-Methyl-1-hydroxybutyl-ThPP + CO2 (R07603, EC 1.2.4.4). Catalysed by 2-oxoisovalerate dehydrogenase E1 component subunit alpha: PMA3_15760; 2-oxoisovalerate dehydrogenase E1 component subunit beta: PMA3_15765.
- Enzyme N6-(lipoyl)lysine + 2-Methyl-1-hydroxybutyl-ThPP => [Dihydrolipoyllysine-residue (2-methylpropanoyl)transferase] S-(2-methylbutanoyl)dihydrolipoyllysine + Thiamin diphosphate. 2-Methyl-1-hydroxybutyl-ThPP + Enzyme N6-(lipoyl)lysine <=> [Dihydrolipoyllysine-residue (2-methylpropanoyl)transferase] S-(2-methylbutanoyl)dihydrolipoyllysine + Thiamin diphosphate (R07604, EC 1.2.4.4). Catalysed by 2-oxoisovalerate dehydrogenase E1 component subunit alpha: PMA3_15760; 2-oxoisovalerate dehydrogenase E1 component subunit beta: PMA3_15765.
- [Dihydrolipoyllysine-residue (2-methylpropanoyl)transferase] S-(2-methylbutanoyl)dihydrolipoyllysine => (S)-2-Methylbutanoyl-CoA + Enzyme N6-(dihydrolipoyl)lysine. (S)-2-Methylbutanoyl-CoA + Enzyme N6-(dihydrolipoyl)lysine <=> CoA + [Dihydrolipoyllysine-residue (2-methylpropanoyl)transferase] S-(2-methylbutanoyl)dihydrolipoyllysine (R03174, EC 2.3.1.168). Catalysed by 2-oxoisovalerate dehydrogenase E2 component (dihydrolipoyl transacylase): PMA3_15770.
- (S)-2-Methylbutanoyl-CoA => 2-Methylbut-2-enoyl-CoA. (S)-2-Methylbutanoyl-CoA + Acceptor <=> 2-Methylbut-2-enoyl-CoA + Reduced acceptor (R03172, EC 1.3.8.1, 1.3.8.7). Catalysed by butyryl-CoA dehydrogenase: PMA3_14830; acyl-CoA dehydrogenase: PMA3_18300, PMA3_13695, PMA3_07570.
- 2-Methylbut-2-enoyl-CoA => (2S,3S)-3-Hydroxy-2-methylbutanoyl-CoA. (2S,3S)-3-Hydroxy-2-methylbutanoyl-CoA <=> 2-Methylbut-2-enoyl-CoA + H2O (R04204, EC 4.2.1.17). Catalysed by enoyl-CoA hydratase: PMA3_11605, PMA3_18680; 3-hydroxyacyl-CoA dehydrogenase / enoyl-CoA hydratase / 3-hydroxybutyryl-CoA epimerase: PMA3_20690; 3-hydroxyacyl-CoA dehydrogenase / enoyl-CoA hydratase / 3-hydroxybutyryl-CoA epimerase / enoyl-CoA isomerase: fadB (PMA3_08595).
- (2S,3S)-3-Hydroxy-2-methylbutanoyl-CoA <=> 2-Methylacetoacetyl-CoA. (2S,3S)-3-Hydroxy-2-methylbutanoyl-CoA + NAD+ <=> 2-Methylacetoacetyl-CoA + NADH + H+ (R04203, EC 1.1.1.35). Catalysed by 3-hydroxyacyl-CoA dehydrogenase / enoyl-CoA hydratase / 3-hydroxybutyryl-CoA epimerase: PMA3_20690; 3-hydroxyacyl-CoA dehydrogenase / enoyl-CoA hydratase / 3-hydroxybutyryl-CoA epimerase / enoyl-CoA isomerase: fadB.
- 2-Methylacetoacetyl-CoA => Propanoyl-CoA + Acetyl-CoA. Propanoyl-CoA + Acetyl-CoA <=> CoA + 2-Methylacetoacetyl-CoA (R00927, EC 2.3.1.16). Catalysed by acetyl-CoA acyltransferase: fadA (PMA3_08600), PMA3_06875, PMA3_11840, PMA3_11860.
- Acetyl-CoA <=> Acetoacetyl-CoA. 2 Acetyl-CoA <=> CoA + Acetoacetyl-CoA (R00238, EC 2.3.1.16, 2.3.1.9). Catalysed by acetyl-CoA C-acetyltransferase: PMA3_02660, PMA3_11840, PMA3_11860, PMA3_20695, PMA3_17210, PMA3_17410, PMA3_13885, PMA3_14835; acetyl-CoA acyltransferase: fadA, PMA3_06875, PMA3_11840, PMA3_11860.
- [Dihydrolipoyllysine-residue (2-methylpropanoyl)transferase] S-(2-methylpropanoyl)dihydrolipoyllysine => 2-Methylpropanoyl-CoA + Enzyme N6-(dihydrolipoyl)lysine. 2-Methylpropanoyl-CoA + Enzyme N6-(dihydrolipoyl)lysine <=> CoA + [Dihydrolipoyllysine-residue (2-methylpropanoyl)transferase] S-(2-methylpropanoyl)dihydrolipoyllysine (R02662, EC 2.3.1.168). Catalysed by 2-oxoisovalerate dehydrogenase E2 component (dihydrolipoyl transacylase): PMA3_15770.
- 2-Methylpropanoyl-CoA => 2-Methylprop-2-enoyl-CoA. 2-Methylpropanoyl-CoA + Acceptor <=> 2-Methylprop-2-enoyl-CoA + Reduced acceptor (R02661, EC 1.3.8.1, 1.3.8.7). Catalysed by butyryl-CoA dehydrogenase: PMA3_14830; acyl-CoA dehydrogenase: PMA3_18300, PMA3_13695, PMA3_07570.
- 2-Methylprop-2-enoyl-CoA => (S)-3-Hydroxyisobutyryl-CoA. 2-Methylprop-2-enoyl-CoA + H2O <=> (S)-3-Hydroxyisobutyryl-CoA (R04224, EC 4.2.1.17). Catalysed by enoyl-CoA hydratase: PMA3_11605, PMA3_18680; 3-hydroxyacyl-CoA dehydrogenase / enoyl-CoA hydratase / 3-hydroxybutyryl-CoA epimerase: PMA3_20690; 3-hydroxyacyl-CoA dehydrogenase / enoyl-CoA hydratase / 3-hydroxybutyryl-CoA epimerase / enoyl-CoA isomerase: fadB.
- (S)-3-Hydroxyisobutyrate <=> (S)-Methylmalonate semialdehyde. (S)-3-Hydroxyisobutyrate + NAD+ <=> (S)-Methylmalonate semialdehyde + NADH + H+ (R05066, EC 1.1.1.31). Catalysed by 3-hydroxyisobutyrate dehydrogenase: PMA3_25855.
- (S)-Methylmalonate semialdehyde => Methylmalonate. (S)-Methylmalonate semialdehyde + NAD+ + H2O <=> Methylmalonate + NADH + H+ (R03869, EC 1.2.1.3). Catalysed by aldehyde dehydrogenase (NAD+): PMA3_26270.
- 3-Methylcrotonyl-CoA <=> 3-Hydroxyisovaleryl-CoA. 3-Hydroxyisovaleryl-CoA <=> 3-Methylcrotonyl-CoA + H2O (R04137, EC 4.2.1.17). Catalysed by enoyl-CoA hydratase: PMA3_11605, PMA3_18680; 3-hydroxyacyl-CoA dehydrogenase / enoyl-CoA hydratase / 3-hydroxybutyryl-CoA epimerase: PMA3_20690; 3-hydroxyacyl-CoA dehydrogenase / enoyl-CoA hydratase / 3-hydroxybutyryl-CoA epimerase / enoyl-CoA isomerase: fadB.
- Acetoacetate <=> Acetoacetyl-CoA. Succinyl-CoA + Acetoacetate <=> Succinate + Acetoacetyl-CoA (R00410, EC 2.8.3.5). Catalysed by 3-oxoacid CoA-transferase subunit A: PMA3_17400; 3-oxoacid CoA-transferase subunit B: PMA3_17405.
- Acetoacetate => Acetoacetyl-CoA. ATP + Acetoacetate + CoA <=> AMP + Diphosphate + Acetoacetyl-CoA (R01357, EC 6.2.1.16). Catalysed by acetoacetyl-CoA synthetase: PMA3_12355.
- L-Valine <=> 3-Methyl-2-oxobutanoic acid. L-Valine + 2-Oxoglutarate <=> 3-Methyl-2-oxobutanoic acid + L-Glutamate (R01214, EC 2.6.1.42). Catalysed by branched-chain amino acid aminotransferase: PMA3_15780, PMA3_24430.
- L-Valine <=> 3-Methyl-2-oxobutanoic acid. L-Valine + H2O + NAD+ <=> 3-Methyl-2-oxobutanoic acid + Ammonia + NADH + H+ (R01434, EC 1.4.1.9). Catalysed by leucine dehydrogenase: PMA3_24790.
- 2-Methyl-3-oxopropanoate => Propanoyl-CoA. 2-Methyl-3-oxopropanoate + CoA + NAD+ <=> Propanoyl-CoA + CO2 + NADH + H+ (R00922, EC 1.2.1.27). Catalysed by malonate-semialdehyde dehydrogenase (acetylating) / methylmalonate-semialdehyde dehydrogenase: PMA3_18280, PMA3_25860, PMA3_25910.
- L-Isoleucine <=> (S)-3-Methyl-2-oxopentanoic acid. L-Isoleucine + 2-Oxoglutarate <=> (S)-3-Methyl-2-oxopentanoic acid + L-Glutamate (R02199, EC 2.6.1.42). Catalysed by branched-chain amino acid aminotransferase: PMA3_15780, PMA3_24430.
- L-3-Aminoisobutanoate <=> (S)-Methylmalonate semialdehyde. L-Alanine + (S)-Methylmalonate semialdehyde <=> Pyruvate + L-3-Aminoisobutanoate (R04187, EC 2.6.1.18). Catalysed by beta-alanine--pyruvate transaminase: PMA3_25915.

This pathway is Valine, leucine and isoleucine degradation - Pseudomonas silesiensis.
KEGG pathway psil00280
Class: Metabolism > Amino acid metabolism

Modules complete in this genome
- Leucine degradation, leucine => acetoacetate + acetyl-CoA (M00036)
